L-lysine biosynthesis via DAP pathway in Thioclava dalianensis

Class: Amino-acid biosynthesis. Proteins placed by automatic annotation (unreviewed entries).

Sub-pathway: (S)-tetrahydrodipicolinate from L-aspartate
Step 1 of 4: aspartate kinase (EC 2.7.2.4). Genes: DL1_06180 (A0A074U2Z8)
  L-aspartate + ATP = 4-phospho-L-aspartate + ADP [RHEA:23776]
Step 2 of 4: aspartate-semialdehyde dehydrogenase (EC 1.2.1.11). Genes: asd (DL1_01740, A0A074TI05)
  L-aspartate 4-semialdehyde + phosphate + NADP(+) = 4-phospho-L-aspartate + NADPH + H(+) [RHEA:24284]
Step 3 of 4: 4-hydroxy-tetrahydrodipicolinate synthase (EC 4.3.3.7). Genes: dapA (DL1_09470, A0A074THV8)
  L-aspartate 4-semialdehyde + pyruvate = (2S,4S)-4-hydroxy-2,3,4,5-tetrahydrodipicolinate + H2O + H(+) [RHEA:34171]
Step 4 of 4: 4-hydroxy-tetrahydrodipicolinate reductase (EC 1.17.1.8). Genes: dapB (DL1_14295, A0A074TDM9)
  (S)-2,3,4,5-tetrahydrodipicolinate + NAD(+) + H2O = (2S,4S)-4-hydroxy-2,3,4,5-tetrahydrodipicolinate + NADH + H(+) [RHEA:35323]
  (S)-2,3,4,5-tetrahydrodipicolinate + NADP(+) + H2O = (2S,4S)-4-hydroxy-2,3,4,5-tetrahydrodipicolinate + NADPH + H(+) [RHEA:35331]

Sub-pathway: LL-2,6-diaminopimelate from (S)-tetrahydrodipicolinate (succinylase route)
Step 1 of 3: 2,3,4,5-tetrahydropyridine-2,6-dicarboxylate N-succinyltransferase (EC 2.3.1.117). Genes: dapD (DL1_17825, A0A074TFF4)
  (S)-2,3,4,5-tetrahydrodipicolinate + succinyl-CoA + H2O = (S)-2-succinylamino-6-oxoheptanedioate + CoA [RHEA:17325]
Step 3 of 3: succinyl-diaminopimelate desuccinylase (EC 3.5.1.18). Genes: dapE (DL1_05450, A0A074TBP4), DL1_02235 (A0A074TLK0)
  N-succinyl-(2S,6S)-2,6-diaminopimelate + H2O = (2S,6S)-2,6-diaminopimelate + succinate [RHEA:22608]

Sub-pathway: DL-2,6-diaminopimelate from LL-2,6-diaminopimelate
Step 1 of 1: diaminopimelate epimerase (EC 5.1.1.7). Genes: dapF (DL1_02575, A0A074TL79)
  (2S,6S)-2,6-diaminopimelate = meso-2,6-diaminopimelate [RHEA:15393]

Sub-pathway: L-lysine from DL-2,6-diaminopimelate
Step 1 of 1: diaminopimelate decarboxylase (EC 4.1.1.20). Genes: lysA (DL1_06540, A0A074THV0)
  meso-2,6-diaminopimelate + H(+) = L-lysine + CO2 [RHEA:15101]
